EMBL GEMs Streptomyces cacaoi subsp cacaoi NRRL B 1220: Butanoate metabolism
Organism: Streptomyces cacaoi subsp cacaoi NRRL B 1220
3 reactions and 4 genes.
The model file names no subsystems; reactions are grouped by the subsystem or pathway that their identifiers have in BiGG, VMH, KEGG or MetaCyc, so a group may be only a fragment of its pathway.

1. Acetoin dehydrogenase, EC 1.1.1.303
   Nicotinamide adenine dinucleotide + R Acetoin => H+ + Nicotinamide adenine dinucleotide - reduced + Diacetyl  (cytosol)
   Genes: SCA03_RS03595

2. Acetoin dehydrogenase
   Nicotinamide adenine dinucleotide phosphate + R Acetoin => H+ + Nicotinamide adenine dinucleotide phosphate - reduced + Diacetyl  (cytosol)
   Genes: SCA03_RS03595

3. HCO3 equilibration reaction, EC 4.2.1.1
   CO2 + H2O <=> H+ + Bicarbonate  (cytosol)
   Genes: SCA03_RS31890 or SCA03_RS18875 or SCA03_RS14005 (can also be spontaneous)

Genes: SCA03_RS03595, SCA03_RS31890, SCA03_RS18875, SCA03_RS14005